EMBL GEMs Desulfovibrio fairfieldensis CCUG 45958: Cysteine Metabolism
Organism: Desulfovibrio fairfieldensis CCUG 45958
11 reactions and 10 genes.
The model file names no subsystems; reactions are grouped by the subsystem or pathway that their identifiers have in BiGG, VMH, KEGG or MetaCyc, so a group may be only a fragment of its pathway.

1. Alanyl aminopeptidase (cys-gly) (AMPTASECG), EC 3.4.13.18
   Cys-Gly + H2O => L-Cysteine + Glycine  (cytosol)
   Genes: WP_062254902.1

2. Cysteine synthase  Thiosulfate (AHSERL4), EC 2.5.1.47, 2.5.1.49, 4.2.99.8
   O-Acetyl-L-serine + Reduced thioredoxin + Thiosulfate <=> Acetate + L-Cysteine + H+ + Sulfite + Oxidized thioredoxin  (cytosol)
   Genes: WP_062253852.1

3. Cysteine Desulfhydrase (CYSDS), EC 4.4.1.8
   L-Cysteine + H2O => Hydrogen sulfide + Ammonium + Pyruvate  (cytosol)
   Genes: WP_062253543.1

4. Cysteine synthase (CYSS), EC 2.5.1.65
   O-Acetyl-L-serine + Hydrogen sulfide => Acetate + L-Cysteine + H+  (cytosol)
   Genes: WP_062253852.1

5. Cysteine synthase (CYSS_2), EC 2.5.1.47, 2.5.1.65
   O-Acetyl-L-serine + Hydrogen sulfide => Acetate + L-Cysteine  (cytosol)
   Genes: WP_062253852.1

6. Sulfate adenyltransferase (SADT2), EC 2.7.7.4
   ATP + GTP + H2O + Sulfate => Adenosine 5'-phosphosulfate + GDP + Phosphate + Diphosphate  (cytosol)
   Genes: WP_083521941.1

7. Adenylyl-sulfate kinase (ADSK), EC 2.7.1.25
   Adenosine 5'-phosphosulfate + ATP => ADP + H+ + 3'-Phosphoadenylyl sulfate  (cytosol)
   Genes: WP_008682641.1

8. Phosphoadenylyl-sulfate reductase (thioredoxin) (PAPSR), EC 1.8.4.8
   3'-Phosphoadenylyl sulfate + Reduced thioredoxin => 2 H+ + Adenosine 3',5'-bisphosphate + Sulfite + Oxidized thioredoxin  (cytosol)
   Genes: WP_062252443.1 or WP_062252775.1

9. 3',5'-bisphosphate nucleotidase (BPNT), EC 3.1.3.7
   H2O + Adenosine 3',5'-bisphosphate => AMP + Phosphate  (cytosol)
   Genes: WP_062254300.1

10. Serine O-acetyltransferase (SERAT), EC 2.3.1.30
   Acetyl-CoA + L-Serine <=> O-Acetyl-L-serine + CoA  (cytosol)
   Genes: WP_062254574.1

11. O-acetyl-L-serine sulfhydrylase (SLCYSS), EC 2.5.1.47
   O-Acetyl-L-serine + Thiosulfate => Acetate + S-Sulfo-L-cysteine  (cytosol)
   Genes: WP_062251911.1 or WP_062253852.1

Genes: WP_008682641.1, WP_062253852.1, WP_062254902.1, WP_062254300.1, WP_062253543.1, WP_062252443.1, WP_062252775.1, WP_083521941.1, WP_062254574.1, WP_062251911.1